L-histidine degradation into L-glutamate in Saccharopolyspora karakumensis

Class: Amino-acid degradation. Proteins placed by automatic annotation (unreviewed entries).

Sub-pathway: N-formimidoyl-L-glutamate from L-histidine
Step 1 of 3: histidine ammonia-lyase (EC 4.3.1.3). Genes: hutH (E1202_09950, A0A4R5BSQ5), hutH (E1202_00875, A0A4R5C0W1)
  L-histidine = trans-urocanate + NH4(+) [RHEA:21232]
Step 2 of 3: urocanate hydratase (EC 4.2.1.49). Genes: hutU (E1202_09970, A0A4R5C079), hutU (E1202_00870, A0A4V2YYI2)
  4-imidazolone-5-propanoate = trans-urocanate + H2O [RHEA:13101]
Step 3 of 3: imidazolonepropionase (EC 3.5.2.7). Genes: hutI (E1202_00855, A0A4R5C832)
  4-imidazolone-5-propanoate + H2O = N-formimidoyl-L-glutamate [RHEA:23660]

Sub-pathway: L-glutamate from N-formimidoyl-L-glutamate (hydrolase route)
Step 1 of 1: formimidoylglutamase (EC 3.5.3.8). Genes: hutG (E1202_09975, A0A4R5BWN0)
  N-formimidoyl-L-glutamate + H2O = formamide + L-glutamate [RHEA:22492]
